Organism: Halobacillus karajensis. Proteins placed by automatic annotation (unreviewed entries).

Sub-pathway: (4-hydroxyphenyl)pyruvate from prephenate (NAD(+) route)
Step 1 of 1: prephenate dehydrogenase (EC 1.3.1.12). Genes: tyrC (BN983_00162, A0A024P251)
  prephenate + NAD(+) = 3-(4-hydroxyphenyl)pyruvate + CO2 + NADH [RHEA:13869]

Pathway: L-tyrosine biosynthesis (amino-acid biosynthesis) in Halobacillus karajensis.
